Organism: Enterococcus thailandicus. Proteins placed by automatic annotation (unreviewed entries).

Member: tRNA (guanine(46)-N(7))-methyltransferase (EC 2.1.1.33). Genes: trmB (A6E74_05740, A0A179ESW7)
  guanosine(46) in tRNA + S-adenosyl-L-methionine = N(7)-methylguanosine(46) in tRNA + S-adenosyl-L-homocysteine [RHEA:42708]

Pathway: N(7)-methylguanine-tRNA biosynthesis (trna modification) in Enterococcus thailandicus.
